EMBL GEMs Treponema bryantii NK4A124: Cysteine Metabolism
Organism: Treponema bryantii NK4A124
11 reactions and 10 genes.
The model file names no subsystems; reactions are grouped by the subsystem or pathway that their identifiers have in BiGG, VMH, KEGG or MetaCyc, so a group may be only a fragment of its pathway.

- Cys-Gly + H2O => L-Cysteine + Glycine in the cytosol. Alanyl aminopeptidase (cys-gly) (EC 3.4.13.18), encoded by WP_022932888.1.
- O-Acetyl-L-serine + Reduced thioredoxin + Thiosulfate <=> Acetate + L-Cysteine + H+ + Sulfite + Oxidized thioredoxin in the cytosol. Cysteine synthase  Thiosulfate (EC 2.5.1.47, 2.5.1.49, 4.2.99.8), encoded by WP_022932532.1.
- L-Cysteine + H2O => Hydrogen sulfide + Ammonium + Pyruvate in the cytosol. Cysteine Desulfhydrase (EC 4.4.1.8), encoded by WP_022932512.1.
- O-Acetyl-L-serine + Hydrogen sulfide => Acetate + L-Cysteine + H+ in the cytosol. Cysteine synthase (EC 2.5.1.65), encoded by WP_022932527.1 or WP_022932532.1.
- L-Cysteine => L-Alanine + Sulfur in the cytosol. Cysteine desulfurase, encoded by WP_022930828.1.
- O-Acetyl-L-serine + Hydrogen sulfide => Acetate + L-Cysteine in the cytosol. Cysteine synthase (EC 2.5.1.47, 2.5.1.65), encoded by WP_022932532.1.
- H2O + Adenosine 3',5'-bisphosphate => AMP + Phosphate in the cytosol. 3',5'-bisphosphate nucleotidase (EC 3.1.3.7), encoded by WP_022931555.1.
- ATP + GTP + H2O + Sulfate => Adenosine 5'-phosphosulfate + GDP + Phosphate + Diphosphate in the cytosol. Sulfate adenyltransferase (EC 2.7.7.4), encoded by WP_022931803.1.
- Adenosine 5'-phosphosulfate + ATP => ADP + H+ + 3'-Phosphoadenylyl sulfate in the cytosol. Adenylyl-sulfate kinase (EC 2.7.1.25), encoded by WP_022931484.1.
- Acetyl-CoA + L-Serine <=> O-Acetyl-L-serine + CoA in the cytosol. Serine O-acetyltransferase (EC 2.3.1.30), encoded by WP_022931815.1.
- O-Acetyl-L-serine + Thiosulfate => Acetate + S-Sulfo-L-cysteine in the cytosol. O-acetyl-L-serine sulfhydrylase (EC 2.5.1.47), encoded by WP_022930904.1 or WP_022932532.1.